Organism: Christiangramia aestuarii. Proteins placed by automatic annotation (unreviewed entries).

Sub-pathway: lipid IV(A) from (3R)-3-hydroxytetradecanoyl-[acyl-carrier-protein] and UDP-N-acetyl-alpha-D-glucosamine
Step 2 of 6: UDP-3-O-acyl-N-acetylglucosamine deacetylase (EC 3.5.1.108); 3-hydroxyacyl-[acyl-carrier-protein] dehydratase (EC 4.2.1.59). Genes: lpxC (FLP08_10085, A0A7K1LQ48)
  a UDP-3-O-[(3R)-3-hydroxyacyl]-N-acetyl-alpha-D-glucosamine + H2O = a UDP-3-O-[(3R)-3-hydroxyacyl]-alpha-D-glucosamine + acetate [RHEA:67816]
  a (3R)-hydroxyacyl-[ACP] = a (2E)-enoyl-[ACP] + H2O [RHEA:13097]
Step 6 of 6: tetraacyldisaccharide 4'-kinase (EC 2.7.1.130). Genes: lpxK (FLP08_03080, A0A7M3SY65)
  a lipid A disaccharide + ATP = a lipid IVA + ADP + H(+) [RHEA:67840]

Pathway: lipid IV(A) biosynthesis (glycolipid biosynthesis) in Christiangramia aestuarii.
